One subsystem of EMBL GEMs Rhodococcus yunnanensis NBRC 103083, a genome-scale metabolic model of Rhodococcus yunnanensis NBRC 103083: 3 reactions and 4 genes.
The model file names no subsystems; reactions are grouped by the subsystem or pathway that their identifiers have in BiGG, VMH, KEGG or MetaCyc, so a group may be only a fragment of its pathway.

reaction | equation | compartment | EC | gene rule | PMID
Murein polymerizing transglycosylase | 2 Undecaprenyl-diphospho-N-acetylmuramoyl-(N-acetylglucosamine)-L-ala-D-glu-meso-2,6-diaminopimeloyl-D-ala-D-ala [cytosol] -> 2 H+ [cytosol] + 2 Undecaprenyl diphosphate [cytosol] + Two linked disacharide pentapeptide murein units (uncrosslinked, middle of chain) [periplasm] | several | - | WP_072805234.1 | -
Murein crosslinking transpeptidase 1A:(A2pm->D-ala) (periplasm) | Two linked disacharide pentapeptide murein units (uncrosslinked, middle of chain) -> D-Alanine + Two disacharide linked murein units, pentapeptide crosslinked tetrapeptide (A2pm->D-ala) (middle of chain) | periplasm | - | WP_072802311.1 or WP_072804682.1 or WP_072805785.1 | -
Murein L,D-carboxypeptidase (murein5px4p) (periplasm) | H2O + Two disacharide linked murein units, pentapeptide crosslinked tetrapeptide (A2pm->D-ala) (middle of chain) -> D-Alanyl-D-alanine + Two disacharide linked murein units, tripeptide crosslinked tetrapeptide (A2pm->D-ala) (middle of chain) | periplasm | 3.4.17.13 | - | -

Genes: WP_072802311.1, WP_072804682.1, WP_072805785.1, WP_072805234.1

Subsystem: Murein Biosynthesis